EMBL GEMs Saccharopolyspora flava DSM 44771: Glycerolipid metabolism
Organism: Saccharopolyspora flava DSM 44771
3 reactions and 6 genes.
The model file names no subsystems; reactions are grouped by the subsystem or pathway that their identifiers have in BiGG, VMH, KEGG or MetaCyc, so a group may be only a fragment of its pathway.

1. Alcohol dehydrogenase  glycerol  NADP (ALCD19y), EC 1.1.1.72
   D-Glyceraldehyde + H+ + NADPH => Glycerol + NADP+  (cytosol)
   Genes: WP_093420628.1 or WP_093422459.1

2. Dihydroxyacetone kinase (DHAK), EC 2.7.1.29
   ATP + Dihydroxyacetone => ADP + Dihydroxyacetone phosphate + H+  (cytosol)
   Genes: WP_093416342.1 or WP_093421485.1

3. D-Glyceraldehyde dehydrogenase (GLYALDDr), EC 1.2.1.3
   D-Glyceraldehyde + H2O + NAD+ => (R)-Glycerate + 2 H+ + NADH  (cytosol)
   Genes: WP_093413901.1 or WP_093421728.1

Genes: WP_093420628.1, WP_093422459.1, WP_093416342.1, WP_093421485.1, WP_093413901.1, WP_093421728.1